Organism: Planktothrix agardhii NIVA-CYA 126/8. Proteins placed by automatic annotation (unreviewed entries).

Member: fructose-bisphosphatase (EC 3.1.3.11); sedoheptulose-bisphosphatase (EC 3.1.3.37). Genes: glpX (A19Y_4476, A0A073CMG2)
  beta-D-fructose 1,6-bisphosphate + H2O = beta-D-fructose 6-phosphate + phosphate [RHEA:11064]
  D-sedoheptulose 1,7-bisphosphate + H2O = D-sedoheptulose 7-phosphate + phosphate [RHEA:17461]

Pathway: Calvin cycle (carbohydrate biosynthesis) in Planktothrix agardhii NIVA-CYA 126/8.
